One subsystem of Haecon_GEMv07 (haecon-GEM), a genome-scale metabolic model of Haemonchus contortus: 8 reactions and 8 genes.

reaction | equation | compartment | EC | gene rule | PMID
MAR00843 | GD2 + UDP-galactose -> GD1b + H+ + UDP | cytosol | - | V3C99_002932 | -
MAR00857 | GT2 + UDP-galactose -> GT1c + H+ + UDP | cytosol | - | V3C99_002932 | -
MAR00816 | GA2 + UDP-galactose -> GA1 + H+ + UDP | cytosol | - | V3C99_002932 | -
MAR00819 | GA1 + H2O -> GA2 + galactose | cytosol | - | V3C99_008267 and V3C99_016630 and V3C99_017083 | -
MAR00821 | GA2 + H2O -> LacCer pool + N-acetylgalactosamine | cytosol | - | V3C99_002335 or V3C99_014236 or V3C99_014237 or V3C99_016309 | -
MAR00828 | GM2 + H2O -> GM3 + N-acetylgalactosamine | cytosol | - | V3C99_002335 or V3C99_014236 or V3C99_014237 or V3C99_016309 | -
MAR00829 | GM2 + UDP-galactose -> GM1 + H+ + UDP | cytosol | - | V3C99_002932 | -
MAR00830 | GM1 + H2O -> galactose + GM2 | cytosol | - | V3C99_008267 and V3C99_016630 and V3C99_017083 | -

Subsystem: Glycosphingolipid biosynthesis-ganglio series